Flp/Tad pili in Koleobacter methoxysyntrophicus NRmbB1

Genome GCF_017301615.1 (Clostridia); 5 of 12 orthologous groups present.

- CpaB, Flp/Tad pilus assembly protein CpaB/RcpC (COG3745): H0A61_RS15090 (WP_206707910.1, 214 aa)
- CpaE, Flp/Tad pilus assembly ATPase CpaE/TadZ, contains N-terminal REC/TadZ_N domain (COG4963): H0A61_RS15135 (WP_206707919.1, 266 aa), H0A61_RS15230 (WP_206707937.1, 379 aa)
- CpaF, Flp/Tad pilus assembly ATPase CpaF/TadA (COG4962): H0A61_RS15130 (WP_206707918.1, 378 aa)
- TadB, Flp/Tad pilus assembly platform protein TadB (COG4965): H0A61_RS15120 (WP_206707916.1, 279 aa), H0A61_RS15125 (WP_206707917.1, 302 aa)
- TadD, Flp/Tad pilus assembly pilotin TadD, contains TPR repeats (COG5010): H0A61_RS06920 (WP_206709216.1, 192 aa), H0A61_RS12625 (WP_206707447.1, 390 aa)
Not found in this genome: CpaA (COG4960), CpaC (COG4964), Flp (COG3847), RcpB (COG6008), TadC (COG2064), TadE (COG4961), TadF (COG6007)
